Organism: Calamus simplicifolius
Source: MapMan bin assignment (PLAZA 5.0)

Genes assigned to this bin (1):
- CALSI_Maker00025517

MapMan bin: Coenzyme metabolism > FMN/FAD biosynthesis > riboflavin kinase
Identifier: 7.10.9
Parent bin: Coenzyme metabolism > FMN/FAD biosynthesis
